Pathway: Nitrogen metabolism - Bartonella vinsonii subsp. berkhoffii
KEGG pathway bvn00910
Organism: Bartonella vinsonii subsp. berkhoffii (Prokaryotes > Bacteria > Alphaproteobacteria > Bartonella)
Genes are placed on KEGG's reference pathway by orthology. The organism may not use every step.
Class: Metabolism > Energy metabolism

The biological process of the nitrogen cycle is a complex interplay among different microorganisms catalyzing different reactions, where nitrogen is found in various oxidation states ranging from +5 in nitrate to -3 in ammonia. The core nitrogen cycle involves four reduction pathways and two oxidation pathways. Nitrogen fixation is the process of reducing atmospheric molecular nitrogen to ammonia, a biologically useful reduced form incorporated into amino acids and other vital compounds. The ability of fixing atmospheric nitrogen by the nitrogenase enzyme complex is present in restricted prokaryotes (diazotrophs). The other reduction pathways are assimilatory nitrate reduction and dissimilatory nitrate reduction both for conversion to ammonia, and denitrification. Denitrification is a respiration in which nitrate or nitrite is reduced as a terminal electron acceptor under low oxygen or anoxic conditions, producing gaseous nitrogen compounds (N2, NO and N2O) to the atmosphere. The two oxidation pathways are nitrification and anaerobic ammonium oxidation (anammox). Nitrification is the oxidation of ammonia (NH3) with oxygen into nitrite followed by the oxidation of nitrite into nitrate. The first step is performed by ammonia-oxidizing microorganisms (e.g., Nitrosomonas and Nitrosococcus) and the second step by nitrite-oxidizing microorganisms (e.g., Nitrobacter). Anammox is a biochemical process of oxidizing ammonium (NH4+) into dinitrogen gas (N2) using nitrite as an electron acceptor. It occurs in the anammoxosome, a membrane bound compartment inside the cytoplasm, of anammox bacteria (e.g., Planctomycetes).

Reactions:
* Ammonia => L-Glutamine. ATP + L-Glutamate + Ammonia <=> ADP + Orthophosphate + L-Glutamine (R00253, EC 6.3.1.2). Catalysed by glutamine synthetase: glnA1 (BVwin_02860), glnA2 (BVwin_08920).
* L-Glutamate <=> Ammonia. L-Glutamate + NAD+ + H2O <=> 2-Oxoglutarate + Ammonia + NADH + H+ (R00243, EC 1.4.1.2). Catalysed by glutamate dehydrogenase: BVwin_14550.
* CO2 => HCO3-. HCO3- + H+ <=> CO2 + H2O (R10092, EC 4.2.1.1). Catalysed by carbonic anhydrase: cynT (BVwin_14540).
